A KEGG organism pathway
Organism: Paraburkholderia acidisoli (Prokaryotes > Bacteria > Betaproteobacteria > Paraburkholderia)
The steps and any description are KEGG's general ones. This genome's genes are matched to them by orthology.

Genes
FAZ98_12110: D-alanine--D-alanine ligase [K01921; EC 6.3.2.4]
alr (FAZ98_06075): alanine racemase [K01775; EC 5.1.1.1]
alr (FAZ98_32995): alanine racemase [K01775; EC 5.1.1.1]
murF (FAZ98_12140): UDP-N-acetylmuramoyl-tripeptide--D-alanyl-D-alanine ligase [K01929; EC 6.3.2.10]
FAZ98_12135: phospho-N-acetylmuramoyl-pentapeptide-transferase [K01000; EC 2.7.8.13]
murG (FAZ98_12120): undecaprenyldiphospho-muramoylpentapeptide beta-N-acetylglucosaminyltransferase [K02563; EC 2.4.1.227]

Name of this pathway: Vancomycin resistance - Paraburkholderia acidisoli
KEGG pathway pacs01502
Class: Human Diseases > Drug resistance: antimicrobial
